EMBL GEMs Pelobacter seleniigenes DSM 18267: Carbohydrates and related molecules
Organism: Pelobacter seleniigenes DSM 18267
7 reactions and 4 genes.
The model file names no subsystems; reactions are grouped by the subsystem or pathway that their identifiers have in BiGG, VMH, KEGG or MetaCyc, so a group may be only a fragment of its pathway.

- D Galactarate → H2O + 5 Dehydro 4 deoxy D glucarate in the cytosol. Galactarate dehydratase (EC 4.2.1.42), encoded by WP_029915816.1.
- 5 Dehydro 4 deoxy D glucarate → Pyruvate + 2 Hydroxy 3 oxopropanoate in the cytosol. 5 dehydro 4 deoxyglucarate aldolase (EC 4.1.2.20), no gene assigned.
- (R)-Glycerate + NAD+ ⇌ H+ + NADH + 2 Hydroxy 3 oxopropanoate in the cytosol. 2 hydroxy 3 oxopropionate reductase  NAD (EC 1.1.1, 1.1.1.60), encoded by WP_029916866.1.
- D-Glucarate → H2O + 5 Dehydro 4 deoxy D glucarate in the cytosol. Glucarate dehydratase (EC 4.2.1.40), encoded by WP_029915833.1.
- 2 Glyoxylate + H+ → CO2 + 2 Hydroxy 3 oxopropanoate in the cytosol. Glyoxalate carboligase (EC 4.1.1.47), no gene assigned.
- ATP + 2-Inosose → ADP + Dihydroxyacetone phosphate + 2 H+ + Malonate semialdehyde in the cytosol. Inositol catabolic reactions  lumped, no gene assigned.
- H+ + L-tartrate → CO2 + (R)-Glycerate in the cytosol. Tartrate decarboxylase (EC 4.1.1.73), encoded by WP_029918032.1.